# Lysine degradation - Altererythrobacter rubellus
KEGG pathway arue00310
Organism: Altererythrobacter rubellus (Prokaryotes > Bacteria > Alphaproteobacteria > Altererythrobacter)
Genes are placed on KEGG's reference pathway by orthology. The organism may not use every step.
Only part of this genome's gene assignments is listed here.
Class: Metabolism > Amino acid metabolism

Reactions
  Crotonoyl-CoA => (S)-3-Hydroxybutanoyl-CoA. (S)-3-Hydroxybutanoyl-CoA <=> Crotonoyl-CoA + H2O (R03026, EC 4.2.1.17). Catalysed by enoyl-CoA hydratase: QQX03_00450.
  Acetoacetyl-CoA => Acetyl-CoA. 2 Acetyl-CoA <=> CoA + Acetoacetyl-CoA (R00238, EC 2.3.1.9). Catalysed by acetyl-CoA C-acetyltransferase: QQX03_01000, QQX03_01050, QQX03_04675, QQX03_04680, QQX03_07240, QQX03_10295.
  L-Lysine <=> D-Lysine (R00460, EC 5.1.1.10). Catalysed by amino-acid racemase: QQX03_10530.
  [Dihydrolipoyllysine-residue succinyltransferase] S-glutaryldihydrolipoyllysine => Glutaryl-CoA. Glutaryl-CoA + Enzyme N6-(dihydrolipoyl)lysine <=> CoA + [Dihydrolipoyllysine-residue succinyltransferase] S-glutaryldihydrolipoyllysine (R02571, EC 2.3.1.61). Catalysed by 2-oxoglutarate dehydrogenase E2 component (dihydrolipoamide succinyltransferase): odhB (QQX03_05710).
  Enzyme N6-(dihydrolipoyl)lysine => Enzyme N6-(lipoyl)lysine. Enzyme N6-(dihydrolipoyl)lysine + NAD+ <=> Enzyme N6-(lipoyl)lysine + NADH + H+ (R07618, EC 1.8.1.4). Catalysed by dihydrolipoyl dehydrogenase: lpdA (QQX03_05705), lpdA (QQX03_07815).
